EMBL GEMs Photobacterium kishitanii ATCC BAA 1194, a genome-scale metabolic model of Photobacterium kishitanii ATCC BAA 1194: subsystems with one or two reactions
The model file names no subsystems; reactions are grouped by the subsystem or pathway that their identifiers have in BiGG, VMH, KEGG or MetaCyc, so a group may be only a fragment of its pathway.

Benzoate degradation
1. 3-oxoadipyl-CoA thiolase (3OXCOAT), EC 2.3.1.174
   CoA + 3-Oxoadipyl-CoA => Acetyl-CoA + Succinyl-CoA  (cytosol)
   Genes: WP_045042421.1

Carbohydrate Metabolism
1. Acetolactate decarboxylase (ACLDC), EC 4.1.1.5
   (S)-2-Acetolactate + H+ => CO2 + R Acetoin  (cytosol)
   Genes: WP_045043923.1

Fatty Acid Degradation
1. Acyl-CoA dehydrogenase (hexanoyl-CoA) (ACOAD2), EC 1.3.1.44
   H+ + Trans-Hex-2-enoyl-CoA + NADH => Hexanoyl-CoA (n-C6:0CoA) + NAD+  (cytosol)
   Genes: WP_045045672.1

Butanoate metabolism
1. Acetoin dehydrogenase (ACTDa)
   NADP+ + R Acetoin => H+ + NADPH + Diacetyl  (cytosol)
   Genes: WP_045044351.1
2. HCO3 equilibration reaction (HCO3E), EC 4.2.1.1
   CO2 + H2O <=> H+ + Bicarbonate  (cytosol)
   Genes: WP_045042591.1 (can also be spontaneous)

IMP Biosynthesis
1. Phosphoribosylaminoimidazole carboxylase (AIRCr), EC 4.1.1.21
   5-amino-1-(5-phospho-D-ribosyl)imidazole + CO2 <=> 5-amino-1-(5-phospho-D-ribosyl)imidazole-4-carboxylate + H+  (cytosol)
   Genes: purE [WP_036789030_1] and WP_045043584.1

Amino Acid Metabolism
1. L-alanine dehydrogenase (ALAD_L), EC 1.4.1.1
   L-Alanine + H2O + NAD+ => H+ + NADH + Ammonium + Pyruvate  (cytosol)
   Genes: WP_045041721.1

Stickland Reaction
1. D-alanine transaminase (ALATA_D), EC 2.6.1.21
   2-Oxoglutarate + D-Alanine <=> D-Glutamate + Pyruvate  (cytosol)
   Genes: WP_052671633.1

ARG transport
1. Arginine/ornithine antiporter (ARGORNt7)
   Ornithine [cytosol] + L-Arginine [extracellular space] <=> L-Arginine [cytosol] + Ornithine [extracellular space]
   Genes: WP_045041934.1

Alternate Carbon and Nitrogen source, Amines and Polyamines Metabolism
1. Betaine-aldehyde dehydrogenase (BETALDHy), EC 1.2.1.8
   Betaine aldehyde + H2O + NADP+ => Glycine betaine + 2 H+ + NADPH  (cytosol)
2. CHOLINE-SULFATASE-RXN (CHOLSH), EC 3.1.6.6
   H2O + Choline sulfate => Choline + H+ + Sulfate  (cytosol)
   Genes: WP_045045081.1

Cellulose Metabolism
1. Cellobiose phosphorylase (CEPA), EC 2.4.1.20
   Phosphate + Cellobiose <=> D-Glucose 1-phosphate + D-Glucose  (cytosol)
   Genes: WP_045042225.1

Other Amino Acid Metabolism
1. Choline dehydrogenase (CHOLD), EC 1.1.1.1
   Choline + NAD+ => Betaine aldehyde + H+ + NADH  (cytosol)
   Genes: adhE [WP_036795437_1] or WP_045041623.1 or WP_052671720.1

Nucleotides
1. Adenylate kinase (CPK1)
   CMP + CTP <=> 2 CDP  (cytosol)
   Genes: adk [WP_036795529_1]
2. Adenylate kinase (CYTK2_1)
   CTP + DCMP <=> CDP + DCDP  (cytosol)
   Genes: adk [WP_036795529_1]

Purine metabolism
1. Deoxyguanosine kinase (DGNSK), EC 2.7.1.113, 2.7.1.145, 2.7.1.74
   ATP + Deoxyguanosine => ADP + DGMP + H+  (cytosol)
   Genes: WP_045045752.1

Folate biosynthesis
1. Dihydroneopterin aldolase (DHNPA_1)
   Dihydroneopterin => Glycolaldehyde + 2 Amino 4 hydroxy 6 hydroxymethyl 7 8 dihydropteridine  (cytosol)
   Genes: folK [WP_036796147_1]

Riboflavin metabolism
1. GTP cyclohydrolase II (GTPCII)
   GTP + 3 H2O => Formate + 2 H+ + Diphosphate + 2 5 Diamino 6 hydroxy 4 5 phosphoribosylamino pyrimidine  (cytosol)
   Genes: ribBA [WP_036795805_1] or WP_045041888.1 or WP_045042145.1
2. Diaminohydroxyphosphoribosylaminopyrimidine deaminase (DHPPDA)
   H+ + H2O + 2 5 Diamino 6 hydroxy 4 5 phosphoribosylamino pyrimidine => 5-Amino-6-(5'-phosphoribosylamino)uracil + Ammonium  (cytosol)
   Genes: WP_045045076.1

Nucleotides and nucleic acids
1. Deoxyinosine kinase (DINSK)
   ATP + Deoxyinosine => ADP + DIMP  (cytosol)
   Genes: WP_045045752.1

Fatty acid activation
1. Fatty acid  CoA ligase  hexadecanoate (FACOAL160), EC 6.2.1.3
   ATP + CoA + Hexadecanoate (n-C16:0) => AMP + Palmitoyl-CoA (n-C16:0CoA) + Diphosphate  (cytosol)
   Genes: WP_045041782.1

Wood Ljungadhl Pathway
1. Formate Dehydrogenase(Ferredoxin dependent) (FDH7)
   CO2 + H+ + Ferredoxin (reduced form 4:2) => Formate + Ferredoxin (oxidized form 4:2)  (cytosol)
   Genes: WP_080888908.1
2. 5,10-methylenetetrahydrofolate reductase (Ferredoxin) Electron bifurcating (MTHFR5)
   H+ + 5,10-Methylenetetrahydrofolate + 2 NADH + Ferredoxin (oxidized form 4:2) <=> 5-Methyltetrahydrofolate + 2 NAD+ + Ferredoxin (reduced form 4:2)  (cytosol)

Phosphate and sulfur
1. FmnRD dependent monooxygenase  methanesulfonate (FDMO_1)
   Methanesulfonate + O2 + Flavin mononucleotide reduced => Formaldehyde + FMN + H+ + H2O + Sulfite  (cytosol)
2. Sulfite reductase  NADPH2 (SULR_1), EC 1.8.1.2
   4 H+ + 3 NADPH + Sulfite => 3 H2O + Hydrogen sulfide + 3 NADP+  (cytosol)
   Genes: WP_045043566.1

Energy Metabolism
1. Quinon:iron(III) oxidoreductase (FERIRDe)
   2 Fe3+ [extracellular space] + Ubiquinol [cytosol] => 2 Fe2+ [extracellular space] + 2 H+ [extracellular space] + Ubiquinone [cytosol]

Membrane bioenergetics
1. FMN reductase  NADPH dependent (FMNRy)
   FMN + H+ + NADPH => NADP+ + Flavin mononucleotide reduced  (cytosol)
   Genes: WP_045044295.1

TCA cycle
1. FRD5, EC 1.3.99.1
   Fumarate + Menaquinol 6 => Succinate + Menaquinone 6  (cytosol)

Amino acids and related molecules
1. Gamma glutamyltransferase (GGTAe2), EC 3.4.19, 3.4.19.13
   Reduced glutathione + H2O <=> Cys-Gly + L-Glutamate  (extracellular space)
   Genes: WP_080888928.1

Galactose metabolism
1. Beta-glucuronidase (tryptophanyl) (GLCAASE3)
   H2O + Tryptophanyl-beta-D-glucuronide => D-Glucuronate + H+ + L-Tryptophan  (cytosol)
2. Glucuronosyltransferase (tryptophanyl) (GLCURT)
   L-Tryptophan + UDP-D-glucuronate <=> UDP + Tryptophanyl-beta-D-glucuronide  (cytosol)

Glyoxylate Metabolism
1. Glycerate kinase (GLYCK), EC 2.7.1.31
   ATP + (R)-Glycerate => 3-Phospho-D-glycerate + ADP + H+  (cytosol)
   Genes: WP_045044924.1

Calvin cycle/Pentose phosphate pathway
1. Glyoxalase I; Ni-dependent (GLYOX_1), EC 4.4.1.5
   (R)-S-Lactoylglutathione <=> Reduced glutathione + Methylglyoxal  (cytosol)
   Genes: WP_045042943.1

Respiratory chain
1. HYDA1
   2 H+ [cytosol] + H2 [extracellular space] + Menaquinone 6 [cytosol] => 2 H+ [extracellular space] + Menaquinol 6 [cytosol]
   Genes: PPBDW_RS06910 [WP_036794296_1] and PPBDW_RS06925 [WP_036794300_1] and WP_045045011.1 and WP_045045012.1

Lipids
1. B-ketoacyl synthetase (n-C14:0) (KAS2), EC 2.3.1.41
   Acetyl-CoA + 17 H+ + 6 Malonyl-CoA + 12 NADPH => 6 CO2 + 7 CoA + 5 H2O + 12 NADP+ + Tetradecanoate (n-C14:0)  (cytosol)
   Genes: WP_045042893.1 and WP_080895432.1

Fatty acid elongation
1. B-ketoacyl synthetase (palmitate, n-C16:0) (KAS8), EC 2.3.1.85
   Acetyl-CoA + 20 H+ + 7 Malonyl-CoA + 14 NADPH => 7 CO2 + 8 CoA + 6 H2O + Hexadecanoate (n-C16:0) + 14 NADP+  (cytosol)
   Genes: WP_045042893.1 and WP_080895432.1

Nucleotide Metabolism
1. 5-Methylcytosine aminohydrolase (MCSNAH), EC 3.5.4.1
   H+ + H2O + 5-Methylcytosine <=> Ammonium + Thymine  (cytosol)
   Genes: WP_045045566.1

Polyprenyl Metabolism
1. 2C-methyl-D-erythritol 2,4 cyclodiphosphate dehydratase (MECDPDH)
   2-C-methyl-D-erythritol 2,4-cyclodiphosphate + H+ => 1-hydroxy-2-methyl-2-(E)-butenyl 4-diphosphate + H2O  (cytosol)
   Genes: ispG [WP_036795833_1]

Other
1. Ammomnium proton dissociation (NH3c)
   H+ + Ammonia <=> Ammonium  (cytosol)
   Genes: none (spontaneous)

Biomass and maintenance functions
1. Nucleoside-triphosphatase (ATP) (NTP1), EC 3.6.4.9
   ATP + H2O => ADP + H+ + Phosphate  (cytosol)
   Genes: ftsH [WP_036795982_1] or WP_045042308.1 or WP_045043694.1 or WP_045045517.1
2. ATP maintenance requirement (ATPM), EC 3.6.1.15, 3.6.1.3, 3.6.1.5
   ATP + H2O => ADP + H+ + Phosphate  (cytosol)
   Genes: none (spontaneous)

Nitrite metabolism
1. NTRARz
   Nitrate + Reduced thioredoxin => H2O + Nitrite + Oxidized thioredoxin  (cytosol)
   Genes: PPBDW_RS12520 [WP_036795868_1]

Central Metabolism
1. Pyruvate synthase (POR)
   CoA + Pyruvate + Ferredoxin (oxidized form 4:2) => Acetyl-CoA + CO2 + H+ + Ferredoxin (reduced form 4:2)  (cytosol)
   Genes: WP_045044626.1

Respiration
1. Polyphosphate kinase (PPK2r)
   ATP + Diphosphate => ADP + Inorganic triphosphate  (cytosol)
   Genes: WP_045045510.1
2. Polyphosphate kinase (PPKr)
   ATP + Phosphate => ADP + Diphosphate  (cytosol)
   Genes: WP_045045510.1

Redox Metabolism
1. Peroxidase (multiple substrates) (PRDX), EC 1.11.1.7
   Hydrogen peroxide + Methanol => Formaldehyde + 2 H2O  (cytosol)
   Genes: WP_045045057.1

Vitamin B6 metabolism
1. Pyridoxine oxidase (PYDXNO), EC 1.4.3.5
   O2 + Pyridoxine => Hydrogen peroxide + Pyridoxal  (cytosol)
   Genes: WP_045045657.1

Oxidoreduction of electron transfer metabolites
1. Succinyl-coA reductase (NADPH) (SSCOARy), EC 1.2.1.76
   H+ + NADPH + Succinyl-CoA <=> CoA + NADP+ + Succinic semialdehyde  (cytosol)
   Genes: WP_045044001.1

SUCC transport
1. Succinate transport via ABC system (SUCCabc)
   ATP [cytosol] + H2O [cytosol] + Succinate [extracellular space] => ADP [cytosol] + H+ [cytosol] + Phosphate [cytosol] + Succinate [cytosol]
   Genes: WP_045042917.1

FUM transport
1. Succinate:fumarate antiporter (SUCFUMt)
   Succinate [cytosol] + Fumarate [extracellular space] <=> Fumarate [cytosol] + Succinate [extracellular space]
   Genes: PPBDW_RS05470 [WP_036793914_1] or WP_045043635.1

Cofactor and Prosthetic Group Metabolism
1. Hydrogen peroxide reductase (thioredoxin) (THIORDXi), EC 1.11.1.16
   Hydrogen peroxide + Reduced thioredoxin => 2 H2O + Oxidized thioredoxin  (cytosol)
   Genes: (trxA [WP_036789189_1] and WP_045045666.1) or (WP_045042448.1 and WP_045045666.1)

Thiamine metabolism
1. Thiaminase (TMN), EC 3.5.99.2
   H2O + Thiamin => 4-Amino-5-hydroxymethyl-2-methylpyrimidine + 4-Methyl-5-(2-hydroxyethyl)-thiazole + H+  (cytosol)
   Genes: WP_045044801.1

UREA CYCLE
1. Urease (UREA), EC 3.5.1.5
   2 H+ + H2O + Urea => CO2 + 2 Ammonium  (cytosol)
   Genes: ureA [WP_036793813_1] and WP_036796291.1 and WP_045042828.1

Transport, ABC system
1. Urea transport via ABC system (periplasm) (UREAabcpp)
   ATP [cytosol] + H2O [cytosol] + Urea [periplasm] => ADP [cytosol] + H+ [cytosol] + Phosphate [cytosol] + Urea [cytosol]
   Genes: urtA [WP_036793807_1] and urtE [WP_036793811_1] and urtD [WP_045042824_1] and urtC [WP_045044897_1] and WP_045044898.1